Organism: Zhouia amylolytica AD3. Proteins placed by automatic annotation (unreviewed entries).

Sub-pathway: L-lysine from L-alpha-aminoadipate (fungal route)
Step 3 of 3: saccharopine dehydrogenase (NAD(+), L-lysine-forming) (EC 1.5.1.7). Genes: P278_09380 (W2US55)
  L-saccharopine + NAD(+) + H2O = L-lysine + 2-oxoglutarate + NADH + H(+) [RHEA:12440]

Pathway: L-lysine biosynthesis via AAA pathway (amino-acid biosynthesis) in Zhouia amylolytica AD3.
